L-cysteine biosynthesis in Rahnella woolbedingensis

Class: Amino-acid biosynthesis. Proteins placed by automatic annotation (unreviewed entries).

Sub-pathway: L-cysteine from L-serine
Step 1 of 2: serine O-acetyltransferase (EC 2.3.1.30). Genes: D6C13_12810 (A0A419N8D9)
  L-serine + acetyl-CoA = O-acetyl-L-serine + CoA [RHEA:24560]
Step 2 of 2: cysteine synthase (EC 2.5.1.47). Genes: cysK (D6C13_07925, A0A419NBU5)
  O-acetyl-L-serine + hydrogen sulfide = L-cysteine + acetate [RHEA:14829]
